Threonine and Lysine Metabolism in Acinetobacter brisouii CIP 110357
Subsystem of EMBL GEMs Acinetobacter brisouii CIP 110357, a genome-scale metabolic model of Acinetobacter brisouii CIP 110357. It holds 13 reactions and 15 genes.
The model file names no subsystems; reactions are grouped by the subsystem or pathway that their identifiers have in BiGG, VMH, KEGG or MetaCyc, so a group may be only a fragment of its pathway.

reaction | equation | compartment | EC | gene rule | PMID
ASPK: Aspartate kinase | L-Aspartate + ATP ⇌ 4-Phospho-L-aspartate + ADP | cytosol | 2.7.2.4 | P255_RS04525 | -
ASAD: Aspartate-semialdehyde dehydrogenase | L-Aspartate 4-semialdehyde + Nicotinamide adenine dinucleotide phosphate + Phosphate ⇌ 4-Phospho-L-aspartate + H+ + Nicotinamide adenine dinucleotide phosphate - reduced | cytosol | 1.2.1.11 | asd | -
ATHRDHr: L-allo-threonine dehydrogenase | L-Allo-threonine + Nicotinamide adenine dinucleotide phosphate ⇌ L-2-Amino-3-oxobutanoate + H+ + Nicotinamide adenine dinucleotide phosphate - reduced | cytosol | 1.1.1.381 | P255_RS05645 | -
HSDy: Homoserine dehydrogenase (NADPH) | L-Homoserine + Nicotinamide adenine dinucleotide phosphate ⇌ L-Aspartate 4-semialdehyde + H+ + Nicotinamide adenine dinucleotide phosphate - reduced | cytosol | 1.1.1.3 | P255_RS06295 | -
DHDPS: Dihydrodipicolinate synthase | L-Aspartate 4-semialdehyde + Pyruvate → 2,3-Dihydrodipicolinate + H+ + 2 H2O | cytosol | - | dapA | -
DHDPRy: Dihydrodipicolinate reductase (NADPH) | 2,3-Dihydrodipicolinate + H+ + Nicotinamide adenine dinucleotide phosphate - reduced → Nicotinamide adenine dinucleotide phosphate + 2,3,4,5-Tetrahydrodipicolinate | cytosol | 1.3.1.26 | dapB | -
THDPS: Tetrahydrodipicolinate succinylase | H2O + Succinyl-CoA + 2,3,4,5-Tetrahydrodipicolinate → Coenzyme A + N-Succinyl-2-L-amino-6-oxoheptanedioate | cytosol | 2.3.1.117 | dapD or P255_RS06300 | -
SDPTA: Succinyldiaminopimelate transaminase | 2-Oxoglutarate + N-Succinyl-LL-2,6-diaminoheptanedioate ⇌ L-Glutamate + N-Succinyl-2-L-amino-6-oxoheptanedioate | cytosol | 2.6.1.17 | P255_RS00270 or dapC | -
HSK: Homoserine kinase | ATP + L-Homoserine → ADP + H+ + O-Phospho-L-homoserine | cytosol | 2.7.1.39 | P255_RS00525 | -
THRS: Threonine synthase | H2O + O-Phospho-L-homoserine → Phosphate + L-Threonine | cytosol | 4.2.3.1 | thrC | -
SDPDS: Succinyl-diaminopimelate desuccinylase | H2O + N-Succinyl-LL-2,6-diaminoheptanedioate → LL-2,6-Diaminoheptanedioate + Succinate | cytosol | 3.5.1.18 | dapE | -
DAPE: Diaminopimelate epimerase | LL-2,6-Diaminoheptanedioate ⇌ Meso-2,6-Diaminoheptanedioate | cytosol | 5.1.1.7 | dapF | -
DAPDC: Diaminopimelate decarboxylase | Meso-2,6-Diaminoheptanedioate + H+ → CO2 + L-Lysine | cytosol | 4.1.1.20 | lysA | -